RNA biosynthesis > RNA polymerase II-dependent transcription > transcription initiation > TATA box-binding protein (TBP) regulation > TBP-associated factor (MOT1)
Carpinus fangiana, MapMan bin assignment (PLAZA 5.0)

Identifier: 15.3.3.6.2
Parent bin: RNA biosynthesis > RNA polymerase II-dependent transcription > transcription initiation > TATA box-binding protein (TBP) regulation

Genes assigned to this bin (1):
- Cfa017683
